FMN biosynthesis in Glycocaulis alkaliphilus

Class: Cofactor biosynthesis. Proteins placed by automatic annotation (unreviewed entries).

Sub-pathway: FMN from riboflavin (ATP route)
Step 1 of 1: riboflavin kinase (EC 2.7.1.26); FAD synthase (EC 2.7.7.2). Genes: X907_0955 (A0A3T0E7W0)
  riboflavin + ATP = FMN + ADP + H(+) [RHEA:14357]
  FMN + ATP + H(+) = FAD + diphosphate [RHEA:17237]
